# Protein homeostasis > proteolysis > serine-type peptidase activities > chloroplast Clp-type protease complex > plant-specific stabilizing component ClpT

Organism: Dioscorea dumetorum
Source: MapMan bin assignment (PLAZA 5.0)

Genes assigned to this bin (2):
- DDU009G0051
- DDU256G0479

Identifier: 19.4.2.9.3
Parent bin: Protein homeostasis > proteolysis > serine-type peptidase activities > chloroplast Clp-type protease complex
